# External stimuli response > damage > elicitor peptide precursor (proPEP)

Organism: Cardamine hirsuta
Source: MapMan bin assignment (PLAZA 5.0)

Genes assigned to this bin (7):
CARHR113080 CARHR203330 CARHR203340 CARHR278890 CARHR278900 CARHR278930 CARHR278940

Identifier: 26.8.1
Parent bin: External stimuli response > damage
